Organism: Brassica napus
Source: MapMan bin assignment (PLAZA 5.0)

Genes assigned to this bin (2):
- A10p28770
- C09p69110

MapMan bin: Cell wall organisation > cellulose > cellulose synthase complex (CSC) > CSC trafficking > regulatory protein (PATROL1)
Identifier: 21.1.1.3.2
Parent bin: Cell wall organisation > cellulose > cellulose synthase complex (CSC) > CSC trafficking
